Pathway: Lipopolysaccharide biosynthesis - Delftia sp. Cs1-4
KEGG pathway del00540
Organism: Delftia sp. Cs1-4 (Prokaryotes > Bacteria > Betaproteobacteria > Delftia)
The steps and any description are KEGG's general ones. This genome's genes are matched to them by orthology.
Class: Metabolism > Glycan biosynthesis and metabolism

[KDO2-lipid A biosynthesis, Raetz pathway, LpxL-LpxM type (module M00060, partly present)]
Step 1: UDP-N-acetyl-alpha-D-glucosamine => UDP-3-O-(3-hydroxytetradecanoyl)-N-acetylglucosamine. (3R)-3-Hydroxytetradecanoyl-[acyl-carrier protein] + UDP-N-acetyl-alpha-D-glucosamine <=> Acyl-carrier protein + UDP-3-O-(3-hydroxytetradecanoyl)-N-acetylglucosamine (R04567, EC 2.3.1.129). Catalysed by UDP-N-acetylglucosamine acyltransferase: DelCs14_1915.
Step 2: UDP-3-O-(3-hydroxytetradecanoyl)-N-acetylglucosamine => UDP-3-O-(3-hydroxytetradecanoyl)-D-glucosamine. UDP-3-O-(3-hydroxytetradecanoyl)-N-acetylglucosamine + H2O <=> UDP-3-O-(3-hydroxytetradecanoyl)-D-glucosamine + Acetate (R04587, EC 3.5.1.108). Catalysed by UDP-3-O-[3-hydroxymyristoyl] N-acetylglucosamine deacetylase: DelCs14_5055.
Step 3: UDP-3-O-(3-hydroxytetradecanoyl)-D-glucosamine => UDP-2,3-bis(3-hydroxytetradecanoyl)glucosamine. UDP-3-O-(3-hydroxytetradecanoyl)-D-glucosamine + (3R)-3-Hydroxytetradecanoyl-[acyl-carrier protein] <=> UDP-2,3-bis(3-hydroxytetradecanoyl)glucosamine + Acyl-carrier protein (R04550, EC 2.3.1.191). Catalysed by UDP-3-O-[3-hydroxymyristoyl] glucosamine N-acyltransferase: DelCs14_1913.
Step 4: UDP-2,3-bis(3-hydroxytetradecanoyl)glucosamine => Lipid X. UDP-2,3-bis(3-hydroxytetradecanoyl)glucosamine + H2O <=> UMP + Lipid X (R04549, EC 3.6.1.54). Catalysed by UDP-2,3-diacylglucosamine hydrolase: DelCs14_4157.
Step 5: UDP-2,3-bis(3-hydroxytetradecanoyl)glucosamine + Lipid X => Lipid A disaccharide. UDP-2,3-bis(3-hydroxytetradecanoyl)glucosamine + Lipid X <=> UDP + Lipid A disaccharide (R04606, EC 2.4.1.182). Catalysed by lipid-A-disaccharide synthase: DelCs14_1916.
Step 6: Lipid A disaccharide => 2,3,2'3'-Tetrakis(3-hydroxytetradecanoyl)-D-glucosaminyl-1,6-beta-D-glucosamine 1,4'-bisphosphate. ATP + Lipid A disaccharide <=> ADP + 2,3,2'3'-Tetrakis(3-hydroxytetradecanoyl)-D-glucosaminyl-1,6-beta-D-glucosamine 1,4'-bisphosphate (R04657, EC 2.7.1.130). Catalysed by tetraacyldisaccharide 4'-kinase: DelCs14_3231.
Step 7: 2,3,2'3'-Tetrakis(3-hydroxytetradecanoyl)-D-glucosaminyl-1,6-beta-D-glucosamine 1,4'-bisphosphate => 3-Deoxy-D-manno-octulosonyl-lipid IV(A). 2,3,2'3'-Tetrakis(3-hydroxytetradecanoyl)-D-glucosaminyl-1,6-beta-D-glucosamine 1,4'-bisphosphate + CMP-3-deoxy-D-manno-octulosonate <=> 3-Deoxy-D-manno-octulosonyl-lipid IV(A) + CMP (R04658, EC 2.4.99.12). Catalysed by 3-deoxy-D-manno-octulosonic-acid transferase: DelCs14_2836.
Step 8: 3-Deoxy-D-manno-octulosonyl-lipid IV(A) => KDO2-lipid IVA. 3-Deoxy-D-manno-octulosonyl-lipid IV(A) + CMP-3-deoxy-D-manno-octulosonate <=> KDO2-lipid IVA + CMP (R05074, EC 2.4.99.13). Catalysed by 3-deoxy-D-manno-octulosonic-acid transferase: DelCs14_2836.
Step 9: KDO2-lipid IVA => Lauroyl-KDO2-lipid IV(A). Reaction R05146. No gene is listed for this step.
Step 10: Lauroyl-KDO2-lipid IV(A) => KDO2-lipid A. Reaction R05075. No gene is listed for this step.

[Further reactions]
- 1-Dephospho-KDO2-lipid A => 1-PEtN-KDO2-lipid A. Phosphatidylethanolamine + 1-Dephospho-KDO2-lipid A <=> Diacylglycerol + 1-PEtN-KDO2-lipid A (R12202, EC 2.7.8.43). Catalysed by lipid A ethanolaminephosphotransferase: DelCs14_5372.
- KDO2-lipid A => KDO2-lipid A 1-(2-aminoethyl diphosphate). Phosphatidylethanolamine + KDO2-lipid A <=> Diacylglycerol + KDO2-lipid A 1-(2-aminoethyl diphosphate) (R11555, EC 2.7.8.43). Catalysed by lipid A ethanolaminephosphotransferase: DelCs14_5372.
- KDO2-lipid A 1-(2-aminoethyl diphosphate) => KDO2-lipid A 1,4'-bis(2-aminoethyl diphosphate). Phosphatidylethanolamine + KDO2-lipid A 1-(2-aminoethyl diphosphate) <=> Diacylglycerol + KDO2-lipid A 1,4'-bis(2-aminoethyl diphosphate) (R11557, EC 2.7.8.43). Catalysed by lipid A ethanolaminephosphotransferase: DelCs14_5372.
- 3-Deoxy-D-manno-octulosonyl-lipid IV(A) + CMP-3-deoxy-D-manno-octulosonate <=> Di[3-deoxy-D-manno-octulosonyl]-lipid IV(A) + CMP (R06285, EC 2.4.99.13). Catalysed by 3-deoxy-D-manno-octulosonic-acid transferase: DelCs14_2836.

[Other genes on the map]
- DelCs14_1011: lipid
- DelCs14_1012: lipid
- DelCs14_0024: Lipid
